MapMan bin: Protein homeostasis > ubiquitin-proteasome system > ubiquitin-fold protein conjugation > RUB/NEDD8 conjugation (neddylation) > RUB activating E1 heterodimer > large component ECR1
Species: Vaccinium macrocarpon
Database: MapMan bin assignment (PLAZA 5.0)
Identifier: 19.2.2.3.2.1
Parent bin: Protein homeostasis > ubiquitin-proteasome system > ubiquitin-fold protein conjugation > RUB/NEDD8 conjugation (neddylation) > RUB activating E1 heterodimer

Genes assigned to this bin (2):
- vmacro19618
- vmacro19827
